L-leucine biosynthesis in Pseudomonas laurentiana

Class: Amino-acid biosynthesis. Proteins placed by automatic annotation (unreviewed entries).

Sub-pathway: L-leucine from 3-methyl-2-oxobutanoate
Step 1 of 4: 2-isopropylmalate synthase (EC 2.3.3.13). Genes: leuA (G3O07_21710, A0A6I5RUJ9)
  3-methyl-2-oxobutanoate + acetyl-CoA + H2O = (2S)-2-isopropylmalate + CoA + H(+) [RHEA:21524]
Step 2 of 4: 3-isopropylmalate dehydratase (EC 4.2.1.33). Genes: leuD (G3O07_15305, A0A6I5RRP1), leuC (G3O07_15310, A0A6I5RSA9)
  (2R,3S)-3-isopropylmalate = (2S)-2-isopropylmalate [RHEA:32287]
Step 3 of 4: 3-isopropylmalate dehydrogenase (EC 1.1.1.85). Genes: leuB (G3O07_15295, A0A6I5RSZ4)
  (2R,3S)-3-isopropylmalate + NAD(+) = 4-methyl-2-oxopentanoate + CO2 + NADH [RHEA:32271]
Step 4 of 4: branched-chain-amino-acid transaminase (EC 2.6.1.42). Genes: G3O07_08580 (A0A6I5RQ99)
  L-leucine + 2-oxoglutarate = 4-methyl-2-oxopentanoate + L-glutamate [RHEA:18321]
  L-isoleucine + 2-oxoglutarate = (S)-3-methyl-2-oxopentanoate + L-glutamate [RHEA:24801]
  L-valine + 2-oxoglutarate = 3-methyl-2-oxobutanoate + L-glutamate [RHEA:24813]
